Organism: Methylobacter tundripaludum SV96. Proteins placed by automatic annotation (unreviewed entries).

Sub-pathway: spermidine from putrescine
Step 1 of 1: spermidine synthase (EC 2.5.1.16). Genes: speE (Mettu_1736, G3IVH6)
  S-adenosyl 3-(methylsulfanyl)propylamine + putrescine = S-methyl-5'-thioadenosine + spermidine + H(+) [RHEA:12721]

Pathway: spermidine biosynthesis (amine and polyamine biosynthesis) in Methylobacter tundripaludum SV96.
